Other types of O-glycan biosynthesis - Propionibacterium australiense
KEGG pathway paus00514
Organism: Propionibacterium australiense (Prokaryotes > Bacteria > Actinomycetota > Propionibacterium)
Derived from the reference map by orthology, which does not show that the pathway is active here.
Class: Metabolism > Glycan biosynthesis and metabolism

[Reactions]
Dolichyl phosphate D-mannose + [Protein]-L-serine <=> Dolichyl phosphate + G13027 (R07620, EC 2.4.1.109). Catalysed by dolichyl-phosphate-mannose-protein mannosyltransferase: NCTC13651_02163.
